# DNA damage response > nucleotide excision repair (NER) > global genome nucleotide excision repair (GG-NER) > DNA repair protein (XPC)

Organism: Manihot esculenta
Source: MapMan bin assignment (MapMan store resource 540)

Genes assigned to this bin (1):
- LOC110599798 (DNA repair protein RAD4)

Identifier: 14.6.1.2
Parent bin: DNA damage response > nucleotide excision repair (NER) > global genome nucleotide excision repair (GG-NER)
